MapMan bin: Solute transport > primary active transport > V-type ATPase complex > peripheral V1 subcomplex > subunit F
Species: Oropetium thomaeum
Database: MapMan bin assignment (PLAZA 5.0)
Identifier: 24.1.1.2.6
Parent bin: Solute transport > primary active transport > V-type ATPase complex > peripheral V1 subcomplex

Genes assigned to this bin (1):
- Ot_Chr1_g04711
